Pathway: Pyruvate metabolism - Kangiella koreensis
KEGG pathway kko00620
Organism: Kangiella koreensis (Prokaryotes > Bacteria > other Gammaproteobacteria > Kangiella)
The steps and any description are KEGG's general ones. This genome's genes are matched to them by orthology.
Class: Metabolism > Carbohydrate metabolism

[Pyruvate oxidation, pyruvate => acetyl-CoA (module M00307, complete in this genome)]
Step 1: Pyruvate + Thiamin diphosphate => 2-(alpha-Hydroxyethyl)thiamine diphosphate. Pyruvate + Thiamin diphosphate <=> 2-(alpha-Hydroxyethyl)thiamine diphosphate + CO2 (R00014, EC 1.2.4.1). Catalysed by pyruvate dehydrogenase E1 component: Kkor_0712.
Step 2: 2-(alpha-Hydroxyethyl)thiamine diphosphate + Enzyme N6-(lipoyl)lysine <=> [Dihydrolipoyllysine-residue acetyltransferase] S-acetyldihydrolipoyllysine + Thiamin diphosphate (R03270, EC 1.2.4.1). Catalysed by pyruvate dehydrogenase E1 component: Kkor_0712.
Step 3: [Dihydrolipoyllysine-residue acetyltransferase] S-acetyldihydrolipoyllysine <=> Acetyl-CoA + Enzyme N6-(dihydrolipoyl)lysine. Acetyl-CoA + Enzyme N6-(dihydrolipoyl)lysine <=> CoA + [Dihydrolipoyllysine-residue acetyltransferase] S-acetyldihydrolipoyllysine (R02569, EC 2.3.1.12). Catalysed by pyruvate dehydrogenase E2 component (dihydrolipoyllysine-residue acetyltransferase): Kkor_0713.
Alternative to steps 1-3: Pyruvate => Acetyl-CoA. Pyruvate + CoA + NAD+ <=> Acetyl-CoA + CO2 + NADH + H+ (R00209, EC 1.2.1.104). Catalysed by pyruvate dehydrogenase E1 component: Kkor_0712; dihydrolipoyl dehydrogenase: Kkor_0714; pyruvate dehydrogenase E2 component (dihydrolipoyllysine-residue acetyltransferase): Kkor_0713.
Step 4: Enzyme N6-(dihydrolipoyl)lysine <=> Enzyme N6-(lipoyl)lysine. Enzyme N6-(dihydrolipoyl)lysine + NAD+ <=> Enzyme N6-(lipoyl)lysine + NADH + H+ (R07618, EC 1.8.1.4). Catalysed by dihydrolipoyl dehydrogenase: Kkor_0714.

[Further reactions]
Oxaloacetate <=> (S)-Malate. (S)-Malate + NAD+ <=> Oxaloacetate + NADH + H+ (R00342, EC 1.1.1.37). Catalysed by malate dehydrogenase: Kkor_2420.
Pyruvate <=> Phosphoenolpyruvate. ATP + Pyruvate + H2O <=> AMP + Phosphoenolpyruvate + Orthophosphate (R00199, EC 2.7.9.2). Catalysed by pyruvate, water dikinase: Kkor_1420.
Phosphoenolpyruvate => Pyruvate. ATP + Pyruvate <=> ADP + Phosphoenolpyruvate (R00200, EC 2.7.1.40). Catalysed by pyruvate kinase: Kkor_1559.
Acetate <=> Acetyl adenylate. ATP + Acetate <=> Diphosphate + Acetyl adenylate (R00316, EC 6.2.1.1). Catalysed by acetyl-CoA synthetase: Kkor_0349, Kkor_1563.
Acetyl adenylate <=> Acetyl-CoA. Acetyl adenylate + CoA <=> AMP + Acetyl-CoA (R00236, EC 6.2.1.1). Catalysed by acetyl-CoA synthetase: Kkor_0349, Kkor_1563.
Acetyl-CoA => Acetoacetyl-CoA. 2 Acetyl-CoA <=> CoA + Acetoacetyl-CoA (R00238, EC 2.3.1.9). Catalysed by acetyl-CoA C-acetyltransferase: Kkor_1060.
(S)-Malate <=> Pyruvate. (S)-Malate + NAD+ <=> Pyruvate + CO2 + NADH + H+ (R00214, EC 1.1.1.38). Catalysed by malate dehydrogenase (oxaloacetate-decarboxylating): Kkor_2441.
Acetyl-CoA => Malonyl-CoA. ATP + Acetyl-CoA + HCO3- <=> ADP + Orthophosphate + Malonyl-CoA (R00742, EC 6.4.1.2). Catalysed by acetyl-CoA carboxylase, biotin carboxylase subunit: Kkor_0254; acetyl-CoA carboxylase carboxyl transferase subunit alpha: Kkor_1878; acetyl-CoA carboxylase carboxyl transferase subunit beta: Kkor_1484; acetyl-CoA carboxylase biotin carboxyl carrier protein: Kkor_0255.
Acetyl-CoA => alpha-Isopropylmalate. alpha-Isopropylmalate + CoA <=> Acetyl-CoA + 3-Methyl-2-oxobutanoic acid + H2O (R01213, EC 2.3.3.13). Catalysed by 2-isopropylmalate synthase: Kkor_0800.
Oxaloacetate <=> Phosphoenolpyruvate. ATP + Oxaloacetate <=> ADP + Phosphoenolpyruvate + CO2 (R00341, EC 4.1.1.49). Catalysed by phosphoenolpyruvate carboxykinase (ATP): Kkor_1676.
Phosphoenolpyruvate => Pyruvate. Nucleoside triphosphate + Pyruvate <=> NDP + Phosphoenolpyruvate (R02320, EC 2.7.1.40). Catalysed by pyruvate kinase: Kkor_1559.
Oxaloacetate => Pyruvate. Oxaloacetate + 2 Sodium cation <=> Pyruvate + CO2 + 2 Sodium cation (R12212, EC 7.2.4.2). Catalysed by oxaloacetate decarboxylase (Na+ extruding) subunit alpha: Kkor_1245; oxaloacetate decarboxylase (Na+ extruding) subunit gamma: Kkor_1244; carboxybiotin decarboxylase: Kkor_1246.
(S)-Malate <=> Fumarate. (S)-Malate <=> Fumarate + H2O (R01082, EC 4.2.1.2). Catalysed by fumarate hydratase, class I: Kkor_0997; fumarate hydratase, class II: Kkor_1778.
Ethanol <=> Acetaldehyde. Ethanol + NADP+ <=> Acetaldehyde + NADPH + H+ (R00746, EC 1.1.1.2). Catalysed by alcohol dehydrogenase (NADP+): Kkor_0616.
Ethanol <=> Acetaldehyde. Ethanol + NAD+ <=> Acetaldehyde + NADH + H+ (R00754, EC 1.1.1.1). Catalysed by S-(hydroxymethyl)glutathione dehydrogenase / alcohol dehydrogenase: Kkor_2048.
(R)-S-Lactoylglutathione => (R)-Lactate. (R)-S-Lactoylglutathione + H2O <=> Glutathione + (R)-Lactate (R01736, EC 3.1.2.6). Catalysed by hydroxyacylglutathione hydrolase: Kkor_1932.
(R)-S-Lactoylglutathione <=> Methylglyoxal. (R)-S-Lactoylglutathione <=> Glutathione + Methylglyoxal (R02530, EC 4.4.1.5). Catalysed by lactoylglutathione lyase: Kkor_1730, Kkor_1887.

[Modules complete in this genome]
Pyruvate oxidation, pyruvate => acetyl-CoA (M00307)
